Pathway: Herpes simplex virus 1 infection - Crocodylus porosus (Australian saltwater crocodile)
KEGG pathway cpoo05168
Organism: Crocodylus porosus (Australian saltwater crocodile) (Eukaryotes > Animals > Reptiles > Crocodylia)
Genes are placed on KEGG's reference pathway by orthology. The organism may not use every step.
Class: Human Diseases > Infectious disease: viral

Herpes simplex virus 1(HSV-1) is a common human pathogen, which initially infects orofacial mucosal surfaces. The virus replicates in epithelial cells at these sites, causing clinically overt disease characterized by vesicular lesions. HSV-1 then penetrates to the nervous system and establishes latency in sensory neurons. Throughout the lifetime of the host, HSV-1 may reactivate from its latent state and reinitiate a lytic infection cycle. HSV-1 has developed various mechanisms to escape its host innate immune responses and increased its capacity to replicate and to persist. ICP34.5, ICP0, ICP27, Us11 and Vhs (UL41) are the proteins involved in viral interference.

## Interactions and regulation (reference wiring, genes placed by orthology)
  TNFRSF14 activates TRAF2/TRAF5.
  TRAF2/TRAF5 acts indirectly on CHUK/IKBKB (phosphorylation).
  CHUK/IKBKB phosphorylates NFKBIA.
  ITGB3 activates SRC.
  SRC activates SYK.
  SYK activates CARD9.
  TLR2/109309681 [TLR2] activates MYD88.
  MYD88 activates the complex of IRAK4 + TRAF6.
  The complex of IRAK4 + TRAF6 activates CHUK and the complex of TAB1/TAB2 + MAP3K7.
  The complex of TAB1/TAB2 + MAP3K7 activates CHUK/IKBKB.
  CHUK activates IRF7.
  IRF7 induces expression of 109307775 [IFNA]/109309578 [IFNA]/109323284 [IFNA].
  NFKB1 induces expression of 109306739 [BIRC2_3] and NFKB1.
  TLR3 activates TICAM1.
  TICAM1 activates the complex of IRAK4 + TRAF6.
  NFKB1 induces expression of 109313276 [IL1B], IL6 and IL12B.
  RIGI activates MAVS.
  MAVS activates the complex of IRAK4 + TRAF6 and TRAF3.
  TRAF3 activates the complex of IKBKE + TBK1.
  The complex of IKBKE + TBK1 activates IRF7 by phosphorylation.
  IFIH1 activates MAVS.
  CGAS/109321596 [CGAS] activates Cyclic GMP-AMP.
  TBK1 activates IRF7.
  EIF2AK1/EIF2AK2/EIF2AK4 phosphorylates EIF2S1.
  PPP1CA/PPP1CB/109324600 [PPP1C] inhibits EIF2S1 by dephosphorylation.
  109307775 [IFNA]/109309578 [IFNA]/109323284 [IFNA] activates IFNAR1/IFNAR2.
  IFNAR1/IFNAR2 binds JAK1.
  JAK1 activates STAT1/STAT2 by phosphorylation.
  STAT1/STAT2 induces expression of EIF2AK1/EIF2AK2/EIF2AK4.
  IFNG activates IFNGR1/IFNGR2.
  IFNGR1/IFNGR2 binds JAK1/JAK2.
  JAK1/JAK2 activates STAT1 by phosphorylation.
  STAT1 induces expression of EIF2AK1/EIF2AK2/EIF2AK4.
  SOCS3 inhibits JAK1.
  CD74 binds 109306820 [MHC2].
  SRPK1 activates SRSF1 group (SRSF1, SRSF2, SRSF3, SRSF5, SRSF4, SRSF6, SRSF9, 109319460 [SRSF7], 109319462 [SRSF7]) by phosphorylation.
  PIK3CD group (PIK3CD, PIK3CA, PIK3CB, PIK3R1, PIK3R2, PIK3R3, 109317684 [PIK3CA_B_D]) activates Phosphatidylinositol-3,4,5-trisphosphate.
  Phosphatidylinositol-3,4,5-trisphosphate activates AKT3/AKT1.
  AKT3/AKT1 inhibits the complex of TSC1 + TSC2.
  The complex of TSC1 + TSC2 inhibits RHEB.
  RHEB activates MTOR.
  MTOR inhibits EIF4EBP1.
  FASLG activates FAS.
  FAS activates FADD.
  FADD activates 109323090 [CASP8].
  109323090 [CASP8] activates CASP3 and BID.
  BID activates BAX/109320834 [BAX] and BAK1.
  BAX/109320834 [BAX] activates 109309929 [CYC].
  109309929 [CYC] activates CASP9.
  CASP9 activates CASP3.
  BAK1 activates 109309929 [CYC].
  TNFRSF1A indirectly activates TRADD.
  TRADD activates FADD.
  BCL2 inhibits BAK1.
  APAF1 activates CASP9.

## Genes
  TNFRSF14 (109314235): tumor necrosis factor receptor superfamily member 14 [K05152]
  TRAF2 (109313783): TNF receptor-associated factor 2 isoform X1 [K03173; EC 2.3.2.27]
  TRAF5 (109319695): TNF receptor-associated factor 5 isoform X1 [K09849]
  IKBKB (109317391): inhibitor of nuclear factor kappa-B kinase subunit beta isoform X1 [K07209; EC 2.7.11.10]
  CHUK (109318435): inhibitor of nuclear factor kappa-B kinase subunit alpha [K04467; EC 2.7.11.10]
  NFKBIA (109321546): NF-kappa-B inhibitor alpha [K04734]
  NFKB1 (109322137): nuclear factor NF-kappa-B p105 subunit isoform X1 [K02580]
  109306739: inhibitor of apoptosis protein-like [K16060]
  NECTIN1 (109317940): nectin-1 [K06081]
  109314434: tyrosine-protein phosphatase non-receptor type 11-like [K07293; EC 3.1.3.48]
  PTPN11 (109312671): tyrosine-protein phosphatase non-receptor type 11 [K07293; EC 3.1.3.48]
  ITGB3 (109318975): integrin beta-3 [K06493]
  SRC (109313187): proto-oncogene tyrosine-protein kinase Src isoform X1 [K05704; EC 2.7.10.2]
  SYK (109323593): tyrosine-protein kinase SYK isoform X1 [K05855; EC 2.7.10.2]
  CARD9 (109314020): caspase recruitment domain-containing protein 9 [K12794]
  C5 (109314036): complement C5 isoform X1 [K03994]
  TLR2 (109309593): toll-like receptor 2 [K10159]
  109309681: toll-like receptor 2 type-2 [K10159]
  MYD88 (109320185): myeloid differentiation primary response protein MyD88 [K04729]
  IRF7 (109318206): interferon regulatory factor 7 [K09447]
  TLR3 (109322334): toll-like receptor 3 isoform X1 [K05401]
  TICAM1 (109320451): TIR domain-containing adapter molecule 1 [K05842]
  IRAK4 (109315576): interleukin-1 receptor-associated kinase 4 isoform X1 [K04733; EC 2.7.11.1]
  TRAF6 (109321438): TNF receptor-associated factor 6 isoform X1 [K03175; EC 2.3.2.27]
  MAP3K7 (109311869): mitogen-activated protein kinase kinase kinase 7 isoform X1 [K04427; EC 2.7.11.25]
  TAB1 (109316692): TGF-beta-activated kinase 1 and MAP3K7-binding protein 1 [K04403]
  TAB2 (109320128): TGF-beta-activated kinase 1 and MAP3K7-binding protein 2 [K04404]
  109313276: interleukin-1 beta-like [K04519]
  IL6 (109307916): interleukin-6 [K05405]
  IL12B (109310277): interleukin-12 subunit beta [K05425]
  RIGI (109323611): probable ATP-dependent RNA helicase DDX58 isoform X1 [K12646; EC 5.6.2.6]
  IFIH1 (109323084): interferon-induced helicase C domain-containing protein 1 isoform X1 [K12647; EC 5.6.2.6]
  MAVS (109322300): mitochondrial antiviral-signaling protein [K12648]
  TRAF3 (109321776): TNF receptor-associated factor 3 isoform X1 [K03174]
  IKBKE (109317718): inhibitor of nuclear factor kappa-B kinase subunit epsilon isoform X1 [K07211; EC 2.7.11.10]
  TBK1 (109315543): serine/threonine-protein kinase TBK1 isoform X1 [K05410; EC 2.7.11.10]
  109307775: interferon omega-1-like [K05414]
  109309578: interferon epsilon-like [K05414]
  109323284: interferon alpha-7-like [K05414]
  109321596: cyclic GMP-AMP synthase-like [K17834; EC 2.7.7.86]
  CGAS (109311795): cyclic GMP-AMP synthase [K17834; EC 2.7.7.86]
  109324600: serine/threonine-protein phosphatase PP1-gamma catalytic subunit-like [K06269; EC 3.1.3.16]
  PPP1CA (109324617): serine/threonine-protein phosphatase PP1-alpha catalytic subunit [K06269; EC 3.1.3.16]
  PPP1CB (109319809): serine/threonine-protein phosphatase PP1-beta catalytic subunit [K06269; EC 3.1.3.16]
  EIF2AK1 (109314849): eukaryotic translation initiation factor 2-alpha kinase 1 isoform X1 [K16194; EC 2.7.11.1]
  EIF2AK2 (109319895): interferon-induced, double-stranded RNA-activated protein kinase [K16195; EC 2.7.11.1]
  EIF2AK4 (109321051): eIF-2-alpha kinase GCN2 [K16196; EC 2.7.11.1]
  EIF2S1 (109321022): eukaryotic translation initiation factor 2 subunit 1 [K03237]
  EIF2B1 (109312711): translation initiation factor eIF-2B subunit alpha [K03239]
  EIF2B2 (109321265): translation initiation factor eIF-2B subunit beta isoform X1 [K03754]
  EIF2B3 (109307404): translation initiation factor eIF-2B subunit gamma [K03241]
  EIF2B4 (109311581): translation initiation factor eIF-2B subunit delta [K03680]
  EIF2B5 (109308505): translation initiation factor eIF-2B subunit epsilon [K03240]
  HCFC2 (109316572): host cell factor 2 [K27390]
  POU2F2 (109314485): POU domain, class 2, transcription factor 2 [K09364]
  POU2F3 (109318050): POU domain, class 2, transcription factor 3 isoform X1 [K09364]
  POU2F1 (109305660): POU domain, class 2, transcription factor 1 isoform X1 [K09364]
  IFNAR1 (109305776): interferon alpha/beta receptor 1 [K05130]
  IFNAR2 (109305774): interferon alpha/beta receptor 2 [K05131]
  SOCS3 (109314885): suppressor of cytokine signaling 3 [K04696]
  JAK1 (109307560): tyrosine-protein kinase JAK1 [K11217; EC 2.7.10.2]
  STAT1 (109323031): signal transducer and activator of transcription 1-alpha/beta [K11220]
  STAT2 (109322912): signal transducer and activator of transcription 2 [K11221]
  109312054: zinc finger protein 420-like [K09228]
  109308974: zinc finger protein 470-like [K09228]
  109315925: zinc finger protein 883-like [K09228]
  109316289: zinc finger protein 239-like [K09228]
  109316290: zinc finger protein 397-like isoform X1 [K09228]
  109323169: zinc finger protein 664-like [K09228]
  109323508: zinc finger protein OZF-like [K09228]
  109317470: zinc finger protein 271-like [K09228]
  109317471: LOW QUALITY PROTEIN: zinc finger protein 436-like [K09228]
  109317636: zinc finger protein 501-like isoform X1 [K09228]
  109317641: zinc finger protein 664-like [K09228]
  109324383: LOW QUALITY PROTEIN: zinc finger protein 525-like [K09228]
  109324413: zinc finger protein 135-like [K09228]
  109324414: zinc finger protein 570-like isoform X1 [K09228]
  109324418: zinc finger protein 883-like isoform X1 [K09228]
  109324420: zinc finger protein OZF-like [K09228]
  109324428: zinc finger protein 436-like [K09228]
  109324703: zinc finger protein 431-like [K09228]
  109305717: zinc finger protein 398-like [K09228]
  109318980: zinc finger protein 708-like [K09228]
  109313540: zinc finger protein 501-like [K09228]
  109320511: LOW QUALITY PROTEIN: zinc finger protein 420-like [K09228]
  IFNG (109315524): interferon gamma [K04687]
  IFNGR1 (109320188): interferon gamma receptor 1 [K05132]
  IFNGR2 (109305779): interferon gamma receptor 2 [K05133]
  JAK2 (109323526): tyrosine-protein kinase JAK2 [K04447; EC 2.7.10.2]
  CALR3 (109312380): calreticulin-3 isoform X1 [K08057]
  B2M (109308824): beta-2-microglobulin [K08055]
  109306820: DLA class II histocompatibility antigen, DR-1 beta chain-like [K06752]
  CD74 (109310166): HLA class II histocompatibility antigen gamma chain [K06505]
  PIK3CD (109314456): phosphatidylinositol 4,5-bisphosphate 3-kinase catalytic subunit delta isoform isoform X1 [K00922; EC 2.7.1.153]
  PIK3CA (109308275): phosphatidylinositol 4,5-bisphosphate 3-kinase catalytic subunit alpha isoform [K00922; EC 2.7.1.153]
  PIK3CB (109308657): phosphatidylinositol 4,5-bisphosphate 3-kinase catalytic subunit beta isoform isoform X1 [K00922; EC 2.7.1.153]
  109317684: phosphatidylinositol 4,5-bisphosphate 3-kinase catalytic subunit alpha isoform-like [K00922; EC 2.7.1.153]
  PIK3R1 (109307980): phosphatidylinositol 3-kinase regulatory subunit alpha isoform X1 [K02649]
  PIK3R2 (109312353): phosphatidylinositol 3-kinase regulatory subunit beta [K02649]
  PIK3R3 (109307425): phosphatidylinositol 3-kinase regulatory subunit gamma isoform X1 [K02649]
  AKT3 (109319932): RAC-gamma serine/threonine-protein kinase [K04456; EC 2.7.11.1]
  AKT1 (109320626): RAC-alpha serine/threonine-protein kinase [K04456; EC 2.7.11.1]
  TSC1 (109313966): hamartin isoform X1 [K07206]
  TSC2 (109314619): tuberin isoform X1 [K07207]
  RHEB (109306760): LOW QUALITY PROTEIN: GTP-binding protein Rheb [K07208]
  MTOR (109314475): serine/threonine-protein kinase mTOR isoform X1 [K07203; EC 2.7.11.1]
  EIF4EBP1 (109317424): eukaryotic translation initiation factor 4E-binding protein 1 [K07205]
  SRPK1 (109317500): SRSF protein kinase 1 [K15409; EC 2.7.11.1]
  SRSF1 (109317130): serine/arginine-rich splicing factor 1 isoform X1 [K12890]
  SRSF2 (109315115): serine/arginine-rich splicing factor 2 [K12891]
  SRSF3 (109317513): serine/arginine-rich splicing factor 3 [K12892]
  SRSF5 (109321220): serine/arginine-rich splicing factor 5 [K12893]
  SRSF4 (109318420): serine/arginine-rich splicing factor 4 isoform X1 [K12893]
  SRSF6 (109313321): serine/arginine-rich splicing factor 6 [K12893]
  109319460: serine/arginine-rich splicing factor 7 isoform X1 [K12896]
  109319462: serine/arginine-rich splicing factor 7-like isoform X1 [K12896]
  SRSF9 (109312873): serine/arginine-rich splicing factor 9 [K21123]
  FASLG (109306951): tumor necrosis factor ligand superfamily member 6 [K04389]
  FAS (109324296): tumor necrosis factor receptor superfamily member 6 [K04390]
  TNFRSF1A (109319184): tumor necrosis factor receptor superfamily member 1A [K03158]
  TRADD (109310482): tumor necrosis factor receptor type 1-associated DEATH domain protein [K03171]
  FADD (109321492): FAS-associated death domain protein [K02373]
  109323090: caspase-8-like isoform X1 [K04398; EC 3.4.22.61]
  BID (109316448): BH3-interacting domain death agonist [K04726]
  BAX (109320825): apoptosis regulator BAX isoform X1 [K02159]
  109320834: apoptosis regulator BAX-like [K02159]
  BAK1 (109317800): bcl-2 homologous antagonist/killer isoform X1 [K14021]
  BCL2 (109314888): apoptosis regulator Bcl-2 [K02161]
  BCL2L1 (109313074): bcl-2-like protein 1 [K04570]
  109309929: cytochrome c [K08738]
  APAF1 (109316780): apoptotic protease-activating factor 1 [K02084]
  CASP9 (109314378): caspase-9 [K04399; EC 3.4.22.62]
  CASP3 (109309794): caspase-3 [K02187; EC 3.4.22.56]
